Organism: Sorghum bicolor
Source: MapMan bin assignment (PLAZA 5.0)

Genes assigned to this bin (1):
- LOC8069702 (GDP-Man:Man(3)GlcNAc(2)-PP-Dol alpha-1,2-mannosyltransferase)

MapMan bin: Protein modification > glycosylation > N-linked glycosylation > dolichol-phosphate-linked oligosaccharide precursor assembly > alpha-1,2-mannosyltransferase (ALG11)
Identifier: 18.1.1.4.5
Parent bin: Protein modification > glycosylation > N-linked glycosylation > dolichol-phosphate-linked oligosaccharide precursor assembly
